A KEGG organism pathway
Organism: Zhurongbacter thermophilus (Prokaryotes > Bacteria > Zhurongbacterota > Zhurongbacter)
Projected from a reference pathway through KEGG orthologs, so not all of it need apply to this organism.
Only part of this genome's gene assignments is listed here.

Reactions
Hypoxanthine => IMP. IMP + Diphosphate <=> Hypoxanthine + 5-Phospho-alpha-D-ribose 1-diphosphate (R01132, EC 2.4.2.8). Catalysed by hypoxanthine phosphoribosyltransferase: hpt (GM182_03230).
Xanthine => Xanthosine 5'-phosphate. Xanthosine 5'-phosphate + Diphosphate <=> Xanthine + 5-Phospho-alpha-D-ribose 1-diphosphate (R02142, EC 2.4.2.8). Catalysed by hypoxanthine phosphoribosyltransferase: hpt.
Guanine => GMP. GMP + Diphosphate <=> Guanine + 5-Phospho-alpha-D-ribose 1-diphosphate (R01229, EC 2.4.2.8). Catalysed by hypoxanthine phosphoribosyltransferase: hpt.

Name of this pathway: Purine metabolism - Zhurongbacter thermophilus
KEGG pathway zth00230
Class: Metabolism > Nucleotide metabolism
